EMBL GEMs Novosphingobium subterraneum DSM 12447: Alanine and Aspartate Metabolism
Organism: Novosphingobium subterraneum DSM 12447
6 reactions and 9 genes.
The model file names no subsystems; reactions are grouped by the subsystem or pathway that their identifiers have in BiGG, VMH, KEGG or MetaCyc, so a group may be only a fragment of its pathway.

1. Alanine racemase, EC 5.1.1.1
   L-Alanine <-> D-Alanine  (cytosol)
   Genes: WP_039332317.1

2. L-alanine transaminase, EC 2.6.1.2
   2-Oxoglutarate + L-Alanine <-> L-Glutamate + Pyruvate  (cytosol)
   Genes: WP_039337282.1

3. Aspartate transaminase, EC 2.6.1.1
   2-Oxoglutarate + L-Aspartate <-> L-Glutamate + Oxaloacetate  (cytosol)
   Genes: WP_039331789.1 or WP_039335187.1 or WP_039336355.1

4. L-asparaginase, EC 3.5.1.38
   L-Asparagine + H2O -> L-Aspartate + Ammonium  (cytosol)
   Genes: WP_039337149.1

5. Asparagine synthase (glutamine-hydrolysing), EC 6.3.5.4
   L-Aspartate + ATP + L-Glutamine + H2O -> AMP + L-Asparagine + L-Glutamate + H+ + Diphosphate  (cytosol)
   Genes: WP_039331399.1 or WP_039334213.1

6. L-aspartate oxidase, EC 1.4.3.2
   L-Aspartate + H2O + O2 -> Hydrogen peroxide + Ammonium + Oxaloacetate  (cytosol)
   Genes: WP_052242237.1

Genes: WP_039332317.1, WP_039337282.1, WP_039337149.1, WP_039331399.1, WP_039334213.1, WP_052242237.1, WP_039331789.1, WP_039335187.1, WP_039336355.1